Betaine biosynthesis via choline pathway in Xenorhabdus eapokensis

Class: Amine and polyamine biosynthesis. Proteins placed by automatic annotation (unreviewed entries).

Sub-pathway: betaine from betaine aldehyde
Step 1 of 1: betaine-aldehyde dehydrogenase (EC 1.2.1.8); choline dehydrogenase (EC 1.1.99.1). Genes: betA (Xedl_02076, A0A1Q5TRW0)
  betaine aldehyde + NAD(+) + H2O = glycine betaine + NADH + 2 H(+) [RHEA:15305]
  choline + A = betaine aldehyde + AH2 [RHEA:17433]

Not placed at a step:
Other members. Genes: betI (Xedl_02078, A0A1Q5TRV4)
